Organism: Capra hircus. Proteins placed by automatic annotation (unreviewed entries).

Sub-pathway: pyridoxal 5'-phosphate from pyridoxal
Step 1 of 1: pyridoxal kinase (EC 2.7.1.35). Genes: PDXK (A0A452DXS3)
  pyridoxal + ATP = pyridoxal 5'-phosphate + ADP + H(+) [RHEA:10224]
  pyridoxamine + ATP = pyridoxamine 5'-phosphate + ADP + H(+) [RHEA:25104]
  pyridoxine + ATP = pyridoxine 5'-phosphate + ADP + H(+) [RHEA:25108]
Step 1 of 1: pyridoxal kinase (EC 2.7.1.35). Genes: PDXK (A0A452DXH7)
  pyridoxal + ATP = pyridoxal 5'-phosphate + ADP + H(+) [RHEA:10224]
  pyridoxine + ATP = pyridoxine 5'-phosphate + ADP + H(+) [RHEA:25108]
  pyridoxamine + ATP = pyridoxamine 5'-phosphate + ADP + H(+) [RHEA:25104]

Sub-pathway: pyridoxal 5'-phosphate from pyridoxine 5'-phosphate
Step 1 of 1: pyridoxal 5'-phosphate synthase (EC 1.4.3.5). Genes: PNPO (A0A452DR09)
  pyridoxine 5'-phosphate + O2 = pyridoxal 5'-phosphate + H2O2 [RHEA:15149]
  pyridoxamine 5'-phosphate + O2 + H2O = pyridoxal 5'-phosphate + H2O2 + NH4(+) [RHEA:15817]

Pathway: pyridoxal 5'-phosphate salvage (cofactor metabolism) in Capra hircus.
